Chorismate biosynthesis in Delftia lacustris

Class: Metabolic intermediate biosynthesis. Proteins placed by automatic annotation (unreviewed entries).

Sub-pathway: chorismate from D-erythrose 4-phosphate and phosphoenolpyruvate
Step 1 of 7: 3-deoxy-7-phosphoheptulonate synthase (EC 2.5.1.54). Genes: I6G47_17210 (A0A7T2YMW4), I6G47_14355 (A0A7T2YXX5)
  D-erythrose 4-phosphate + phosphoenolpyruvate + H2O = 7-phospho-2-dehydro-3-deoxy-D-arabino-heptonate + phosphate [RHEA:14717]
Step 2 of 7: 3-dehydroquinate synthase (EC 4.2.3.4). Genes: aroB (I6G47_27895, A0A7T2YRS0)
  7-phospho-2-dehydro-3-deoxy-D-arabino-heptonate = 3-dehydroquinate + phosphate [RHEA:21968]
Step 3 of 7: 3-dehydroquinate dehydratase (EC 4.2.1.10). Genes: aroQ (I6G47_11755, A0A1H3S150), aroQ (I6G47_02190, A0A7T2YTU0)
  3-dehydroquinate = 3-dehydroshikimate + H2O [RHEA:21096]
Step 4 of 7: shikimate dehydrogenase (NADP(+)) (EC 1.1.1.25). Genes: aroE (I6G47_17245, A0A7T2YN37)
  shikimate + NADP(+) = 3-dehydroshikimate + NADPH + H(+) [RHEA:17737]
Step 5 of 7: shikimate kinase (EC 2.7.1.71). Genes: aroK (I6G47_22055, A0A1H3I2C6), aroK (I6G47_27890, A0A7T2YSH1)
  shikimate + ATP = 3-phosphoshikimate + ADP + H(+) [RHEA:13121]
Step 6 of 7: 3-phosphoshikimate 1-carboxyvinyltransferase (EC 2.5.1.19). Genes: aroA (I6G47_00625, A0A7T3DFF7)
  3-phosphoshikimate + phosphoenolpyruvate = 5-O-(1-carboxyvinyl)-3-phosphoshikimate + phosphate [RHEA:21256]
Step 7 of 7: chorismate synthase (EC 4.2.3.5). Genes: aroC (I6G47_31270, A0A7T3DFE4)
  5-O-(1-carboxyvinyl)-3-phosphoshikimate = chorismate + phosphate [RHEA:21020]
